Folate metabolism (part 2 of 2)
Organism: Bos taurus. WikiPathways WP176.
This pathway was inferred from Homo sapiens pathway WP176.gpml (WP176_r142172) with a 86.0% conversion rate.
Classified as: folate metabolic pathway

- Mamalakis G et al. (1998) Anxiety and adipose essential fatty acid precursors for prostaglandin E1 and E2. J Am Coll Nutr. PMID 9627909
- Shigenaga MK et al. (1989) Urinary 8-hydroxy-2'-deoxyguanosine as a biological marker of in vivo oxidative DNA damage. Proc Natl Acad Sci U S A. PMID 2602371
- Pesch J et al. (1996) Repression of interleukin-2 and interleukin-4 promoters by tumor suppressor protein p53. J Interferon Cytokine Res. PMID 8877730
- Ben Jilani KE et al. (2007) Overexpression of selenoprotein H reduces Ht22 neuronal cell death after UVB irradiation by preventing superoxide formation. Int J Biol Sci. PMID 17389926
- Olivier LM et al. (1999) Characterization of phosphomevalonate kinase: chromosomal localization, regulation, and subcellular targeting. J Lipid Res. PMID 10191291
- Singh S et al. (2007) Properties of an unusual heme cofactor in PLP-dependent cystathionine beta-synthase. Nat Prod Rep. PMID 17534535
- Nava VE et al. (2000) Functional characterization of human sphingosine kinase-1. FEBS Lett. PMID 10802064
- Remoli ME et al. (2007) NF-{kappa}B is required for STAT-4 expression during dendritic cell maturation. J Leukoc Biol. PMID 17046972
- Nitahara Y et al. (1999) Purification and characterization of rat sterol 14-demethylase P450 (CYP51) expressed in Escherichia coli. J Biochem. PMID 10544287
- Guan ZZ et al. (1999) Activity of phosphatidylethanolamine-N-methyltransferase in brain affected by Alzheimer's disease. Neurochem Int. PMID 10100195
- Karthikeyan S et al. (2003) Ligand binding-induced conformational changes in riboflavin kinase: structural basis for the ordered mechanism. Biochemistry. PMID 14580199
- Denis D et al. (1982) Synthesis and biological activities of leukotriene F4 and leukotriene F4 sulfone Prostaglandins.. PMID 6300970
- Hesse-Bähr K et al. (2000) The influence of the cytokines Il-1beta and INFgamma on the expression of selenoproteins in the human hepatocarcinoma cell line HepG2. Biofactors. PMID 10705969
- Goriely S et al. (2006) Interferon regulatory factor 3 is involved in Toll-like receptor 4 (TLR4)- and TLR3-induced IL-12p35 gene activation. Blood. PMID 16219795
- Janciauskiene S et al. (1998) Inflammation, antichymotrypsin, and lipid metabolism: autogenic etiology of Alzheimer's disease. Bioessays. PMID 10048303
- Barth E et al. (2007) Glucose metabolism and catecholamines. Crit Care Med. PMID 17713401
- Schäfer M et al. (2008) Oxidative stress in normal and impaired wound repair. Pharmacol Res. PMID 18617006
- Izzo AA et al. (2009) Basal and Fasting/Refeeding-regulated Tissue Levels of Endogenous PPAR-alpha Ligands in Zucker Rats. Obesity (Silver Spring). PMID 19521349
- Serhan CN (1997) Lipoxins and novel aspirin-triggered 15-epi-lipoxins (ATL): a jungle of cell-cell interactions or a therapeutic opportunity? Prostaglandins. PMID 9112289
- Schnurr K et al. (1996) The selenoenzyme phospholipid hydroperoxide glutathione peroxidase controls the activity of the 15-lipoxygenase with complex substrates and preserves the specificity of the oxygenation products. J Biol Chem. PMID 8617728
- Bakovic M et al. (2007) Metabolic and molecular aspects of ethanolamine phospholipid biosynthesis: the role of CTP:phosphoethanolamine cytidylyltransferase (Pcyt2). Biochem Cell Biol. PMID 17612623
- Becker BF (1993) Towards the physiological function of uric acid. Free Radic Biol Med. PMID 8325534
- Collart MA et al. (1990) Regulation of tumor necrosis factor alpha transcription in macrophages: involvement of four kappa B-like motifs and of constitutive and inducible forms of NF-kappa B. Mol Cell Biol. PMID 2181276
- Bertran N et al. (2005) Diet and lifestyle are associated with serum C-reactive protein concentrations in a population-based study. J Lab Clin Med. PMID 15668660
- White BA et al. (1981) Cofactor requiremets for 7 alpha-dehydroxylation of cholic and chenodeoxycholic acid in cell extracts of the intestinal anaerobic bacterium, Eubacterium species V.P.I. 13708. J Lipid Res. PMID 7276750
- Voelker DR (1997) Phosphatidylserine decarboxylase. Biochim Biophys Acta. PMID 9370338
- MacDonald IA et al. (1982) Formation of ursodeoxycholic acid from chenodeoxycholic acid by a 7 beta-hydroxysteroid dehydrogenase-elaborating Eubacterium aerofaciens strain cocultured with 7 alpha-hydroxysteroid dehydrogenase-elaborating organisms. Appl Environ Microbiol. PMID 6758698
- Packer L et al. (1995) alpha-Lipoic acid as a biological antioxidant. Free Radic Biol Med. PMID 7649494
- Agaugué S et al. (2006) 1-Methyl-tryptophan can interfere with TLR signaling in dendritic cells independently of IDO activity. J Immunol. PMID 16887964
- Selhub J. (1999) Homocysteine metabolism. Annu Rev Nutr. PMID 10448523
- Murakami M et al. (2002) Prostaglandin E synthase. Prostaglandins Other Lipid Mediat. PMID 12432931
- Pedretti A et al. (2008) Homology modelling of human DHCR24 (seladin-1) and analysis of its binding properties through molecular docking and dynamics simulations. Steroids. PMID 18394665
- Bierbach H (1980) Studies on long chain fatty acid:CoA ligase from human small intestine. Gut. PMID 7429333
- Shields DJ et al. (2003) Membrane topography of human phosphatidylethanolamine N-methyltransferase. J Biol Chem. PMID 12431977
- Johnson J et al. (2007) Protein kinase Calpha is involved in interferon regulatory factor 3 activation and type I interferon-beta synthesis. J Biol Chem. PMID 17296604
- Sica A et al. (1992) The c-rel protooncogene product c-Rel but not NF-kappa B binds to the intronic region of the human interferon-gamma gene at a site related to an interferon-stimulable response element. Proc Natl Acad Sci U S A. PMID 1542667
- Miyazaki M et al. (2008) Impaired cytokine response in myeloid dendritic cells in chronic hepatitis C virus infection regardless of enhanced expression of Toll-like receptors and retinoic acid inducible gene-I. J Med Virol. PMID 18428149
- Son YH et al. (2008) Roles of MAPK and NF-kappaB in interleukin-6 induction by lipopolysaccharide in vascular smooth muscle cells. J Cardiovasc Pharmacol. PMID 18209571
- Huijghebaert SM et al. (1986) Influence of the amino acid moiety on deconjugation of bile acid amidates by cholylglycine hydrolase or human fecal cultures. J Lipid Res. PMID 2876046
- Baumruker T et al. (2005) The role of sphingosine and ceramide kinases in inflammatory responses. Immunol Lett. PMID 15585321
- Ferré P (2004) The biology of peroxisome proliferator-activated receptors: relationship with lipid metabolism and insulin sensitivity. Diabetes. PMID 14749265
- Kryukov GV et al. (2003) Characterization of mammalian selenoproteomes. Science. PMID 12775843
- Peters KL et al. (2002) IRF-3-dependent, NFkappa B- and JNK-independent activation of the 561 and IFN-beta genes in response to double-stranded RNA. Proc Natl Acad Sci U S A. PMID 11972054
- Magni G et al. (2004) Enzymology of NAD+ homeostasis in man. Cell Mol Life Sci. PMID 14704851
- Baker CH et al. (1995) Molecular cloning of the human gene encoding lanosterol synthase from a liver cDNA library. Biochem Biophys Res Commun. PMID 7639730
- Papp LV et al. (2007) From selenium to selenoproteins: synthesis, identity, and their role in human health. Antioxid Redox Signal. PMID 17508906
- Momoi T et al. (1982) Substrate-specificities of acid and alkaline ceramidases in fibroblasts from patients with Farber disease and controls. Biochem J. PMID 6814427
- Lu C et al. (2006) Identification and characterization of selenoprotein K: an antioxidant in cardiomyocytes. FEBS Lett. PMID 16962588
- Chatterjee S et al. (1987) UDPgalactose:glucosylceramide beta 1----4-galactosyltransferase activity in human proximal tubular cells from normal and familial hypercholesterolemic homozygotes. Biochim Biophys Acta. PMID 3099851
- Aksoy E et al. (2005) Inhibition of phosphoinositide 3-kinase enhances TRIF-dependent NF-kappa B activation and IFN-beta synthesis downstream of Toll-like receptor 3 and 4. Eur J Immunol. PMID 15940673
- Glickman JF et al. (2007) Farnesyl pyrophosphate synthase: real-time kinetics and inhibition by nitrogen-containing bisphosphonates in a scintillation assay. Assay Drug Dev Technol. PMID 17477829
- Moore SA et al. (1995) Docosahexaenoic acid synthesis in human skin fibroblasts involves peroxisomal retroconversion of tetracosahexaenoic acid. J Lipid Res. PMID 8656081
- Smith WL (2005) Cyclooxygenases, peroxide tone and the allure of fish oil. Curr Opin Cell Biol. PMID 15780594
- Paz K et al. (1997) A molecular basis for insulin resistance. Elevated serine/threonine phosphorylation of IRS-1 and IRS-2 inhibits their binding to the juxtamembrane region of the insulin receptor and impairs their ability to undergo insulin-induced tyrosine phosphorylation. J Biol Chem. PMID 9368067
- Chen D et al. (2006) Identification and functional characterization of hCLS1, a human cardiolipin synthase localized in mitochondria. Biochem J. PMID 16716149
- Kilpatrick L et al. (1991) Inhibition of human neutrophil superoxide generation by alpha 1-antichymotrypsin. J Immunol. PMID 1848582
- Doo YC et al. (2005) Associations between C-reactive protein and circulating cell adhesion molecules in patients with unstable angina undergoing coronary intervention and their clinical implication. Clin Cardiol. PMID 15704532
- Herbert V (1988) Vitamin B-12: plant sources, requirements, and assay. Am J Clin Nutr. PMID 3046314
- Kimura M et al. (1983) Purification and characterization of amino-acid N-choloyltransferase from human liver. Hoppe Seylers Z Physiol Chem. PMID 6884990
- Giera M et al. (2008) Lathosterol side chain amides: a new class of human lathosterol oxidase inhibitors. Steroids. PMID 18164739
- Hammarström S (1983) Leukotrienes. Annu Rev Biochem. PMID 6311078
- Bandarian V et al. (2002) Domain alternation switches B(12)-dependent methionine synthase to the activation conformation. Nat Struct Biol.. PMID 11731805
- Okuma M et al. (1973) Enzymic studies on phosphatidic acid synthesis in human platelets. Blood. PMID 4690137
- Faust JR et al. (1979) Squalene synthetase activity in human fibroblasts: regulation via the low density lipoprotein receptor. Proc Natl Acad Sci U S A. PMID 228272
- Abello N et al. (2009) Protein tyrosine nitration: selectivity, physicochemical and biological consequences, denitration, and proteomics methods for the identification of tyrosine-nitrated proteins. J Proteome Res. PMID 19415921
- Spassieva S et al. . PMID 16951403
- Yamauchi Y et al. (2007) Plasma membrane rafts complete cholesterol synthesis by participating in retrograde movement of precursor sterols. J Biol Chem. PMID 17916561
- Ahlberg J et al. (1979) Hepatic cholesterol metabolism in normo- and hyperlipidemic patients with cholesterol gallstones. J Lipid Res. PMID 374662
- (1998) Food and Nutrition Board, Institute of Medicine. Vitamin B6. Dietary Reference Intakes: Thiamin, Riboflavin, Niacin, Vitamin B6, Vitamin B12, Pantothenic Acid, Biotin, and Choline. Washington D.C.: National Academies Press.
- Guimarães MJ et al. (1996) Identification of a novel selD homolog from eukaryotes, bacteria, and archaea: is there an autoregulatory mechanism in selenocysteine metabolism? Proc Natl Acad Sci U S A. PMID 8986768
- Bohnenkamp HR et al. (2007) Synergism of Toll-like receptor-induced interleukin-12p70 secretion by monocyte-derived dendritic cells is mediated through p38 MAPK and lowers the threshold of T-helper cell type 1 responses. Cell Immunol. PMID 17927969
- Struys EA et al. (2000) Determination of S-adenosylmethionine and S-adenosylhomocysteine in plasma and cerebrospinal fluid by stable-isotope dilution tandem mass spectrometry. Clin Chem. PMID 11017945
- . PMID 8301225
- Youssef D et al. (2008) Fructosamine--an underutilized tool in diabetes management: case report and literature review. Tenn Med. PMID 19024248
- Cali JJ et al. (1991) Characterization of human sterol 27-hydroxylase. A mitochondrial cytochrome P-450 that catalyzes multiple oxidation reaction in bile acid biosynthesis. J Biol Chem. PMID 1708392
- Bosschaerts T et al. (2008) Alternatively activated myeloid cells limit pathogenicity associated with African trypanosomiasis through the IL-10 inducible gene selenoprotein P. J Immunol. PMID 18424738
- Yamashita S et al. (1973) Acyl-donor specificities of partially purified 1-acylglycerophosphate acyltransferase, 2-acylglycerophosphate acyltransferase and 1-acylglycerophosphorylcholine acyltransferase from rat-liver microsomes. Eur J Biochem. PMID 4774123
- Bjørke Monsen AL et al. (2001) Determinants of cobalamin status in newborns. Pediatrics. PMID 11533328
- Bowser PA et al. (1978) Sphingomyelinase in pig and human epidermis. J Invest Dermatol. PMID 25935
- Nakamura MT et al. (2004) Structure, function, and dietary regulation of delta6, delta5, and delta9 desaturases. Annu Rev Nutr. PMID 15189125
- Cipollone F et al. (2008) Cyclooxygenase and prostaglandin synthases in atherosclerosis: recent insights and future perspectives. Pharmacol Ther. PMID 18420277
- McKinley MC et al. (2002) Effect of riboflavin supplementation on plasma homocysteine in elderly people with low riboflavin status. Eur J Clin Nutr. PMID 12209373
- Hoey L et al. (2009) Studies of biomarker responses to intervention with riboflavin: a systematic review. Am J Clin Nutr. PMID 19403631
- Bütikofer P et al. (1993) Generation of phosphatidic acid during calcium-loading of human erythrocytes. Evidence for a phosphatidylcholine-hydrolyzing phospholipase D. Eur J Biochem. PMID 8386626
- https://analysis.ingenuity.com/ Prostaglandin and Leukotriene Metabolism Ingenuity software.
- Anderson ME et al. (1982) Interconversion of leukotrienes catalyzed by purified gamma-glutamyl transpeptidase: concomitant formation of leukotriene D4 and gamma-glutamyl amino acids. Proc Natl Acad Sci U S A. PMID 6122208
- Ivanov A et al. (2009) Genetic variants in phosphatidylethanolamine N-methyltransferase and methylenetetrahydrofolate dehydrogenase influence biomarkers of choline metabolism when folate intake is restricted. J Am Diet Assoc. PMID 19167960
- Helgerud P et al. (1981) Acyl-CoA:cholesterol acyltransferase in human small intestine: its activity and some properties of the enzymic reaction. J Lipid Res. PMID 6113262
- Johnsen IB et al. (2006) Toll-like receptor 3 associates with c-Src tyrosine kinase on endosomes to initiate antiviral signaling. EMBO J. PMID 16858407
- Heirman I et al. (2006) Blocking tumor cell eicosanoid synthesis by GP x 4 impedes tumor growth and malignancy. Free Radic Biol Med. PMID 16413410
- Cao S et al. (2006) NF-kappaB1 (p50) homodimers differentially regulate pro- and anti-inflammatory cytokines in macrophages. J Biol Chem. PMID 16835236
- Peters-Golden M et al. (2003) 5-lipoxygenase and FLAP. Prostaglandins Leukot Essent Fatty Acids. PMID 12895592
- Eberhardt C et al. (1997) Human lysophosphatidic acid acyltransferase. cDNA cloning, expression, and localization to chromosome 9q34.3. J Biol Chem. PMID 9242711
- Hiscott J et al. (1993) Characterization of a functional NF-kappa B site in the human interleukin 1 beta promoter: evidence for a positive autoregulatory loop. Mol Cell Biol. PMID 8413223
- Whitaker MO et al. (1979) Triene prostaglandins: prostaglandin D3 and icosapentaenoic acid as potential antithrombotic substances. Proc Natl Acad Sci U S A. PMID 230492
- Franken PA et al. (1992) Purification and characterization of a mutant human platelet phospholipase A2 expressed in Escherichia coli. Cleavage of a fusion protein with cyanogen bromide. Eur J Biochem. PMID 1730245
- Correa-Cerro LS et al. (2005) 3beta-hydroxysterol Delta7-reductase and the Smith-Lemli-Opitz syndrome. Mol Genet Metab. PMID 15670717
- Huerta C et al. (2009) Structure and mechanism of a eukaryotic FMN adenylyltransferase. J Mol Biol. PMID 19375431
- Leclerc D et al. (1996) Human methionine synthase: cDNA cloning and identification of mutations in patients of the cblG complementation group of folate/cobalamin disorders. Hum Mol Genet.. PMID 8968737
- Marnett LJ (1999) Lipid peroxidation-DNA damage by malondialdehyde. Mutat Res. PMID 10064852
- Traber MG (2007) Vitamin E regulatory mechanisms. Annu Rev Nutr. PMID 17439363
- Korotkov KV et al. (2002) Mammalian selenoprotein in which selenocysteine (Sec) incorporation is supported by a new form of Sec insertion sequence element. Mol Cell Biol. PMID 11839807
- Molnar J et al. (2008) Serum selenium concentrations correlate significantly with inflammatory biomarker high-sensitive CRP levels in Hungarian gestational diabetic and healthy pregnant women at mid-pregnancy. Biol Trace Elem Res. PMID 17960332
- Bleys J et al. (2007) Serum selenium and diabetes in U.S. adults. Diabetes Care. PMID 17392543
- Lavie CJ et al. (2009) Omega-3 polyunsaturated fatty acids and cardiovascular diseases. J Am Coll Cardiol. PMID 19660687
- McCay PB (1985) Vitamin E: interactions with free radicals and ascorbate. Annu Rev Nutr. PMID 2992548
- Draus E et al. (1990) Isolation and characterization of the human liver ethanolamine kinase. Biochim Biophys Acta. PMID 2167130
- Schwarz M et al. (2000) The bile acid synthetic gene 3beta-hydroxy-Delta(5)-C(27)-steroid oxidoreductase is mutated in progressive intrahepatic cholestasis. J Clin Invest. PMID 11067870
- Cuebas DA et al. (2002) The role of alpha-methylacyl-CoA racemase in bile acid synthesis. Biochem J. PMID 11964182
- Brigelius-Flohé R (1999) Tissue-specific functions of individual glutathione peroxidases. Free Radic Biol Med. PMID 10569628
- Ho AW et al. (2008) Tumor necrosis factor-alpha up-regulates the expression of CCL2 and adhesion molecules of human proximal tubular epithelial cells through MAPK signaling pathways. Immunobiology. PMID 18656701
- Waterham HR et al. (1998) Smith-Lemli-Opitz syndrome is caused by mutations in the 7-dehydrocholesterol reductase gene. Am J Hum Genet. PMID 9683613
- Maccarrone M et al. (2001) Vitamin E suppresses 5-lipoxygenase-mediated oxidative stress in peripheral blood mononuclear cells of hemodialysis patients regardless of administration route. Am J Kidney Dis. PMID 11325678
- Selhub J. (1999) Homocysteine metabolism. Annu Rev Nutr.. PMID 10448523
- Guzik TJ et al. (2003) Nitric oxide and superoxide in inflammation and immune regulation. J Physiol Pharmacol.. PMID 14726604
- Ho TC et al. (2008) 15-deoxy-Delta(12,14)-prostaglandin J2 induces vascular endothelial cell apoptosis through the sequential activation of MAPKS and p53. J Biol Chem. PMID 18718914
- Bianco AC et al. (2006) Deiodinases: implications of the local control of thyroid hormone action. J Clin Invest. PMID 17016550
- Evans P et al. (1999) Free radicals and hearing. Cause, consequence, and criteria. Ann N Y Acad Sci. PMID 10842581
- Hosaka K et al. (1992) Cloning of a human choline kinase cDNA by complementation of the yeast cki mutation. FEBS Lett. PMID 1618328
- Guzik TJ et al. (2003) Nitric oxide and superoxide in inflammation and immune regulation. J Physiol Pharmacol. PMID 14726604
- Abu-Soud HM et al. (2000) Nitric oxide is a physiological substrate for mammalian peroxidases. J Biol Chem. PMID 11090610
- Schöneich C (2005) Methionine oxidation by reactive oxygen species: reaction mechanisms and relevance to Alzheimer's disease. Biochim Biophys Acta. PMID 15680219
- Liu YY et al. (1999) Expression of glucosylceramide synthase, converting ceramide to glucosylceramide, confers adriamycin resistance in human breast cancer cells. J Biol Chem. PMID 9873062
- Denis D et al. (1982) Synthesis and biological activities of leukotriene F4 and leukotriene F4 sulfone. Prostaglandins.. PMID 6300970
- Chen Y et al. (1998) Expression and characterization of human group V phospholipase A2. Biochim Biophys Acta. PMID 9767110
- WikiPathways Selenoproteins http://www.wikipathways.org/index.php/Pathway:Homo_sapiens:Selenoproteins.
- Cheng JB et al. (2003) Molecular genetics of 3beta-hydroxy-Delta5-C27-steroid oxidoreductase deficiency in 16 patients with loss of bile acid synthesis and liver disease. J Clin Endocrinol Metab. PMID 12679481
- Arnér ES et al. (1996) Efficient reduction of lipoamide and lipoic acid by mammalian thioredoxin reductase. Biochem Biophys Res Commun. PMID 8769129
- Lucock M et al. (2000) Altered folate metabolism and disposition in mothers affected by a spina bifida pregnancy: influence of 677c -->t methylenetetrahydrofolate reductase and 2756a -->g methionine synthase genotypes. Mol Genet Metab. PMID 10833329
- Lijnen HR (2001) Elements of the fibrinolytic system. Ann N Y Acad Sci. PMID 11460480
- Dubois RN et al. (1998) Cyclooxygenase in biology and disease. FASEB J. PMID 9737710
- Deo AK et al. (2008) Identification of human hepatic cytochrome p450 enzymes involved in the biotransformation of cholic and chenodeoxycholic acid. Drug Metab Dispos. PMID 18583509
- Jeong D et al. (2002) Selenoprotein W is a glutathione-dependent antioxidant in vivo. FEBS Lett. PMID 12062442
- Morrow JD et al. (1996) The isoprostanes. Current knowledge and directions for future research. Biochem Pharmacol.. PMID 8534261
- Edmondson DE et al. (2001) The covalent FAD of monoamine oxidase: structural and functional role and mechanism of the flavinylation reaction. Antioxid Redox Signal. PMID 11761328
- http://lpi.oregonstate.edu/infocenter/vitamins/vitaminB6/ Vitamin B 6 Linus Paulin institute.
- Proctor PH. (1996) Free radicals, uric acid, and human disease. Free Radic Biol Med.. PMID 8846925
- Smith WL et al. (2001) Why there are two cyclooxygenase isozymes. J Clin Invest. PMID 11413152
- Bai YP et al. (2007) Rosiglitazone attenuates NF-kappaB-dependent ICAM-1 and TNF-alpha production caused by homocysteine via inhibiting ERK1/2/p38MAPK activation. Biochem Biophys Res Commun. PMID 17583675
- Johnson KR et al. (2003) Role of human sphingosine-1-phosphate phosphatase 1 in the regulation of intra- and extracellular sphingosine-1-phosphate levels and cell viability. J Biol Chem. PMID 12815058
- Choi SW et al. (2000) Folate and carcinogenesis: an integrated scheme. J Nutr. PMID 10720158
- Grumolato L et al. (2008) Selenoprotein T is a PACAP-regulated gene involved in intracellular Ca2+ mobilization and neuroendocrine secretion. FASEB J. PMID 18198219
- Hansel A et al. (2005) Heterogeneity and function of mammalian MSRs: enzymes for repair, protection and regulation. Biochim Biophys Acta. PMID 15680232
- Burk RF et al. (2003) Selenoprotein metabolism and function: evidence for more than one function for selenoprotein P. J Nutr. PMID 12730456
- Johnson MR et al. (1989) Radioassay of bile acid coenzyme A:glycine/taurine: N-acyltransferase using an n-butanol solvent extraction procedure. Anal Biochem. PMID 2610352
- Manieri W et al. (2007) Human glycinamide ribonucleotide transformylase: active site mutants as mechanistic probes. Biochemistry. PMID 17198385
- Houssa B et al. (1997) Cloning of a novel human diacylglycerol kinase (DGKtheta) containing three cysteine-rich domains, a proline-rich region, and a pleckstrin homology domain with an overlapping Ras-associating domain. J Biol Chem. PMID 9099683
- Ghosh J et al. (1998) Inhibition of arachidonate 5-lipoxygenase triggers massive apoptosis in human prostate cancer cells. Proc Natl Acad Sci U S A. PMID 9789062
- Karpe F et al. (2007) Removal of triacylglycerols from chylomicrons and VLDL by capillary beds: the basis of lipoprotein remnant formation. Biochem Soc Trans. PMID 17511631
- Jackowski S et al. (2005) CTP: Phosphocholine cytidylyltransferase: paving the way from gene to membrane. J Biol Chem. PMID 15536089
- Jakubowski H (2004) Molecular basis of homocysteine toxicity in humans. Cell Mol Life Sci. PMID 14999406
- Hoey L et al. (2009) Studies of biomarker responses to intervention with vitamin B-12: a systematic review of randomized controlled trials. Am J Clin Nutr. PMID 19403638
- Wang LH et al. (2002) Thromboxane synthase: structure and function of protein and gene. Prostaglandins Other Lipid Mediat. PMID 12432933
- Hammons AL et al. (2009) Folate/homocysteine phenotypes and MTHFR 677C>T genotypes are associated with serum levels of monocyte chemoattractant protein-1. Clin Immunol. PMID 19625220
- Tomohiro S et al. (2008) Purification and characterization of human phosphatidylserine synthase 1 and 2. Biochem J. PMID 19014349
- Schafer BL et al. (1992) Molecular cloning of human mevalonate kinase and identification of a missense mutation in the genetic disease mevalonic aciduria. J Biol Chem. PMID 1377680
- Das UN (2003) Folic acid says NO to vascular diseases. Nutrition. PMID 12831960
- Goetzl EJ et al. (1979) Generation of unique mono-hydroxy-eicosatetraenoic acids from arachidonic acid by human neutrophils. J Exp Med. PMID 458381
- Waterham HR et al. (2001) Mutations in the 3beta-hydroxysterol Delta24-reductase gene cause desmosterolosis, an autosomal recessive disorder of cholesterol biosynthesis. Am J Hum Genet. PMID 11519011
- Bailey JM et al. (1983) Characterization of 11-HETE and 15-HETE, together with prostacyclin, as major products of the cyclooxygenase pathway in cultured rat aorta smooth muscle cells. J Lipid Res. PMID 6418841
- Verrax J et al. (2008) The controversial place of vitamin C in cancer treatment. Biochem Pharmacol. PMID 18938145
- Gautier G et al. (2005) A type I interferon autocrine-paracrine loop is involved in Toll-like receptor-induced interleukin-12p70 secretion by dendritic cells. J Exp Med. PMID 15851485
- Skacel N et al. (2005) Identification of amino acids required for the functional up-regulation of human dihydrofolate reductase protein in response to antifolate Treatment. J Biol Chem. PMID 15817466
- Shchedrina VA et al. (2009) Structure-function relationships, physiological roles and evolution of mammalian ER-resident selenoproteins. Antioxid Redox Signal. PMID 19747065
- Lewis GF et al. (2005) New insights into the regulation of HDL metabolism and reverse cholesterol transport. Circ Res. PMID 15976321
- Labunskyy VM et al. (2007) The Sep15 protein family: roles in disulfide bond formation and quality control in the endoplasmic reticulum. IUBMB Life. PMID 17365173
- Kwak SE et al. (2009) Pyridoxine 5'-phosphate oxidase, not pyridoxal kinase, involves in long-term potentiation induction in the rat dentate gyrus. Hippocampus. PMID 18680158
- Kim YI (2009) Role of the MTHFR polymorphisms in cancer risk modification and treatment. Future Oncol. PMID 19450180
- Galijasevic S et al. (2006) Myeloperoxidase metabolizes thiocyanate in a reaction driven by nitric oxide. Biochemistry. PMID 16430221
- Kryukov GV et al. (2002) Selenoprotein R is a zinc-containing stereo-specific methionine sulfoxide reductase. Proc Natl Acad Sci U S A.. PMID 11929995
- Inoue T et al. (2003) Mechanism of metal activation of human hematopoietic prostaglandin D synthase. Nat Struct Biol. PMID 12627223
- Lu C et al. (2006) Identification and characterization of selenoprotein K: an antioxidant in cardiomyocytes. FEBS Lett.. PMID 16962588
- Wu C et al. (2009) Should D-dimer testing be used to predict the risk of recurrence after discontinuation of anticoagulant therapy for a first unprovoked episode of venous thromboembolism? Pol Arch Med Wewn. PMID 19413181
- Liu C et al. (2008) Plasma S-adenosylhomocysteine is a better biomarker of atherosclerosis than homocysteine in apolipoprotein E-deficient mice fed high dietary methionine. J Nutr. PMID 18203897
- Joensen AM et al. (2009) Dietary intake of total marine n-3 polyunsaturated fatty acids, eicosapentaenoic acid, docosahexaenoic acid and docosapentaenoic acid and the risk of acute coronary syndrome - a cohort study. Br J Nutr. PMID 19825219
- Gustafsson J (1985) Bile acid synthesis during development. Mitochondrial 12 alpha-hydroxylation in human fetal liver. J Clin Invest. PMID 3919061
- Bates CJ et al. (2002) Selenium status and its correlates in a British national diet and nutrition survey: people aged 65 years and over. J Trace Elem Med Biol. PMID 11878747
- Basu S (2008) F2-isoprostanes in human health and diseases: from molecular mechanisms to clinical implications. Antioxid Redox Signal. PMID 18522490
- Abate A et al. (2000) Synergistic inhibition of cyclooxygenase-2 expression by vitamin E and aspirin. Free Radic Biol Med. PMID 11121721
- Stoffel W et al. . PMID 4386961
- Ferguson AD et al. (2006) NMR structures of the selenoproteins Sep15 and SelM reveal redox activity of a new thioredoxin-like family. J Biol Chem. PMID 16319061
- Powis G et al. (2001) Properties and biological activities of thioredoxins. Annu Rev Pharmacol Toxicol. PMID 11264458
- Gladyshev VN et al. (1998) A new human selenium-containing protein. Purification, characterization, and cDNA sequence. J Biol Chem. PMID 9535873
- Kamagate A et al. (2008) FoxO1 integrates insulin signaling to VLDL production. Cell Cycle. PMID 18927507
- van der Westhuyzen DR et al. (2005) Serum amyloid A promotes cholesterol efflux mediated by scavenger receptor B-I. J Biol Chem. PMID 16120612
- Shen W et al. (2008) Inhibition of TLR activation and up-regulation of IL-1R-associated kinase-M expression by exogenous gangliosides. J Immunol. PMID 18354163
- Hasan UA et al. (2007) Cell proliferation and survival induced by Toll-like receptors is antagonized by type I IFNs. Proc Natl Acad Sci U S A. PMID 17463087
- Stoffel W et al. (1968) Metabolism of sphingosine bases. 8. Distribution, isolation and properties of D-3-oxosphinganine reductase. Stereospecificity of the NADPH-dependent reaction of 3-oxodihydrospingosine (2-amino-1-hydroxyoctadecane-3-one). Hoppe Seylers Z Physiol Chem. PMID 4387676
- Jiang LL et al. (1997) Physiological role of D-3-hydroxyacyl-CoA dehydratase/D-3-hydroxyacyl-CoA dehydrogenase bifunctional protein. J Biochem. PMID 9133619
- Schaap D et al. (1990) Purification, cDNA-cloning and expression of human diacylglycerol kinase. FEBS Lett. PMID 2175712
- Taki T et al. (1981) Phospholipase D from rat brain. Methods Enzymol. PMID 7278682
- Levin G et al. (2002) Differential metabolism of dihomo-gamma-linolenic acid and arachidonic acid by cyclo-oxygenase-1 and cyclo-oxygenase-2: implications for cellular synthesis of prostaglandin E1 and prostaglandin E2. Biochem J. PMID 11939906
- Witkowska AM et al. (2003) A study on soluble intercellular adhesion molecule-1 and selenium in patients with rheumatoid arthritis complicated by vasculitis. Clin Rheumatol. PMID 14677018
- Hoyos B et al. (1989) Kappa B-specific DNA binding proteins: role in the regulation of human interleukin-2 gene expression. Science. PMID 2497518
- Salem N Jr et al. (1999) In vivo conversion of linoleic acid to arachidonic acid in human adults. Prostaglandins Leukot Essent Fatty Acids. PMID 10471130
- Panee J et al. . PMID 17526492
- Scheurig AC et al. (2008) Association between the intake of vitamins and trace elements from supplements and C-reactive protein: results of the MONICA/KORA Augsburg study. Eur J Clin Nutr. PMID 17311055
- Traupe H et al. (2000) The Conradi-Hünermann-Happle syndrome is caused by mutations in the gene that encodes a 8- 7 sterol isomerase and is biochemically related to the CHILD syndrome. Eur J Dermatol. PMID 10980461
- Jakobsson A et al. (2006) Fatty acid elongases in mammals: their regulation and roles in metabolism. Prog Lipid Res. PMID 16564093
- Kovacs E (2005) The serum levels of soluble intercellular adhesion molecule-1 (sICAM-1) and soluble gp130 (sgp130) in different tumour stages. Correlation between the two parameters in progression of malignancy. Biomed Pharmacother. PMID 16202558
- Klebanoff SJ (2005) Myeloperoxidase: friend and foe. J Leukoc Biol. PMID 15689384
- Shimojo T et al. (1976) Sphingolipid base metabolism. Stereospecific uptake of proton in the enzymatic conversion of sphinganine 1-phosphate to ethanolamine 1-phosphate. J Biol Chem. PMID 932041
- Petersen Shay K et al. (2008) Is alpha-lipoic acid a scavenger of reactive oxygen species in vivo? Evidence for its initiation of stress signaling pathways that promote endogenous antioxidant capacity. IUBMB Life.. PMID 18409172
- Leung DW et al. (1998) Molecular cloning of two alternatively spliced forms of human phosphatidic acid phosphatase cDNAs that are differentially expressed in normal and tumor cells. DNA Cell Biol. PMID 9570154
- Lund EG et al. (1998) cDNA cloning of mouse and human cholesterol 25-hydroxylases, polytopic membrane proteins that synthesize a potent oxysterol regulator of lipid metabolism. J Biol Chem. PMID 9852097
- Bender DA (1983) Biochemistry of tryptophan in health and disease. Mol Aspects Med. PMID 6371429
- Zhang C et al. (2001) Homocysteine induces programmed cell death in human vascular endothelial cells through activation of the unfolded protein response. J Biol Chem. PMID 11447214
- Molnár I et al. (2002) Inhibition of type 2,5'-deiodinase by tumor necrosis factor alpha, interleukin-6 and interferon gamma in human thyroid tissue. Immunol Lett. PMID 11716958
- Neumann D et al. (2007) The death domain of IRAK-1: an oligomerization domain mediating interactions with MyD88, Tollip, IRAK-1, and IRAK-4. Biochem Biophys Res Commun. PMID 17276401
- Singh U et al. (2005) Vitamin E, oxidative stress, and inflammation. Annu Rev Nutr.. PMID 16011463
- Galton DJ (1968) Lipogenesis in human adipose tissue. J Lipid Res. PMID 5637427
- Hussein O et al. (1997) Dietary selenium increases cellular glutathione peroxidase activity and reduces the enhanced susceptibility to lipid peroxidation of plasma and low-density lipoprotein in kidney transplant recipients. Transplantation. PMID 9075838
- Zheng L et al. (2004) Apolipoprotein A-I is a selective target for myeloperoxidase-catalyzed oxidation and functional impairment in subjects with cardiovascular disease. J Clin Invest. PMID 15314690
- Sakurai T et al. (1996) Phospholipase A(2) activity in non-glycated and glycated low density lipoproteins. Biochim Biophys Acta. PMID 8652655
- Lucock M (2000) Folic acid: nutritional biochemistry, molecular biology, and role in disease processes. Mol Genet Metab. PMID 11001804
- Nilsson A et al. (2006) Absorption and lipoprotein transport of sphingomyelin. J Lipid Res. PMID 16251722
- Adams RL et al. (2009) Review article: Coagulation cascade and therapeutics update: relevance to nephrology. Part 1: Overview of coagulation, thrombophilias and history of anticoagulants. Nephrology (Carlton). PMID 19674315
- Zamocky M et al. (2008) Evolution of catalases from bacteria to humans. Antioxid Redox Signal. PMID 18498226
- Goldstein JL et al. (1973) Familial hypercholesterolemia: identification of a defect in the regulation of 3-hydroxy-3-methylglutaryl coenzyme A reductase activity associated with overproduction of cholesterol. Proc Natl Acad Sci U S A. PMID 4355366
- Setty BN et al. (1985) Formation of 11-hydroxyeicosatetraenoic acid and 15-hydroxyeicosatetraenoic acid in human umbilical arteries is catalyzed by cyclooxygenase. Biochim Biophys Acta. PMID 3918580
- Horrobin DF (1993) Fatty acid metabolism in health and disease: the role of delta-6-desaturase. Am J Clin Nutr. PMID 8386433
- Matsukura S et al. (2006) Synthetic double-stranded RNA induces multiple genes related to inflammation through Toll-like receptor 3 depending on NF-kappaB and/or IRF-3 in airway epithelial cells. Clin Exp Allergy. PMID 16911361
- Isseroff RR et al. . PMID 2448410